Fatty acid metabolism in Onychostoma macrolepis

Class: Lipid metabolism. Proteins placed by automatic annotation (unreviewed entries).

Member: palmitoyl-CoA hydrolase (EC 3.1.2.2). Genes: G5714_009391 (A0A7J6CS37), G5714_001593 (A0A7J6DCS2)
  hexadecanoyl-CoA + H2O = hexadecanoate + CoA + H(+) [RHEA:16645]
  tetradecanoyl-CoA + H2O = tetradecanoate + CoA + H(+) [RHEA:40119]
  dodecanoyl-CoA + H2O = dodecanoate + CoA + H(+) [RHEA:30135]
  butanoyl-CoA + H2O = butanoate + CoA + H(+) [RHEA:40111]
Member. Genes: G5714_011341 (A0A7J6CS25)
  butanoyl-CoA + H2O = butanoate + CoA + H(+) [RHEA:40111]
Other members. Genes: G5714_017755 (A0A7J6C3L8), G5714_009137 (A0A7J6CTL2)
